A KEGG organism pathway
Organism: Paenibacillus lycopersici (Prokaryotes > Bacteria > Bacilli > Paenibacillus)
Projected from a reference pathway through KEGG orthologs, so not all of it need apply to this organism.

Genes
* fliE (GXP70_12560): flagellar hook-basal body complex protein FliE [K02408]
* fliF (GXP70_12565): flagellar M-ring protein FliF [K02409]
* fliG (GXP70_12570): flagellar motor switch protein FliG [K02410]
* GXP70_12575: flagellar assembly protein FliH [K02411]
* fliI (GXP70_12580): flagellar protein export ATPase FliI [K02412; EC 7.4.2.8]
* fliJ (GXP70_12585): flagellar export protein FliJ [K02413]
* GXP70_12595: flagellar hook-length control protein FliK [K02414]
* GXP70_12620: flagellar basal body protein FliL [K02415]
* fliM (GXP70_12625): flagellar motor switch protein FliM [K02416]
* fliY (GXP70_12630): flagellar motor switch phosphatase FliY [K02417]
* GXP70_12640: flagellar protein [K02418]
* fliP (GXP70_12645): flagellar type III secretion system pore protein FliP [K02419]
* fliQ (GXP70_12650): flagellar biosynthesis protein FliQ [K02420]
* fliR (GXP70_12655): flagellar type III secretion system protein FliR [K02421]
* flhA (GXP70_12665): flagellar biosynthesis protein FlhA [K02400]
* flhB (GXP70_12660): flagellar biosynthesis protein FlhB [K02401]
* flgB (GXP70_12550): flagellar basal body rod protein FlgB [K02387]
* flgC (GXP70_12555): flagellar basal body rod protein FlgC [K02388]
* GXP70_12600: flagellar hook capping protein [K02389]
* GXP70_12610: flagellar hook-basal body complex protein [K02390]
* GXP70_28325: flagellar hook-basal body protein [K02391]
* GXP70_28320: flagellar hook-basal body protein [K02392]
* flgK (GXP70_28195): flagellar hook-associated protein FlgK [K02396]
* flgL (GXP70_28190): flagellar hook-associated protein FlgL [K02397]
* GXP70_28165: flagellin [K02406]
* GXP70_28170: flagellin [K02406]
* GXP70_24795: hypothetical protein [K02407]
* fliD (GXP70_28155): flagellar filament capping protein FliD [K02407]
* fliS (GXP70_28150): flagellar export chaperone FliS [K02422]
* motA (GXP70_01320): flagellar motor stator protein MotA [K02556]
* motB (GXP70_01315): flagellar motor protein MotB [K02557]
* flgM (GXP70_28205): flagellar biosynthesis anti-sigma factor FlgM [K02398]
* rpoD (GXP70_10385): RNA polymerase sigma factor RpoD [K03086]
* GXP70_12710: FliA/WhiG family RNA polymerase sigma factor [K02405]

The pathway described above: Flagellar assembly - Paenibacillus lycopersici
KEGG pathway plyc02040
Class: Cellular Processes > Cell motility
